Target: Ddx10
Organism: Mus musculus (translated from human by orthology)
Identifier: Q80Y44
Protein name: Probable ATP-dependent RNA helicase DDX10

Regulation collected from pathway and interaction resources:
1. Signalling regulators without a cited paper, each acts on Ddx10: Erbb2 [PhosphoPoint]
2. Ar (Androgen receptor) regulates transcription of Ddx10 [HTRIdb; PMID 20610535]